EMBL GEMs Herbaspirillum hiltneri N3: Arginine and proline metabolism
Organism: Herbaspirillum hiltneri N3
42 reactions and 36 genes.
The model file names no subsystems; reactions are grouped by the subsystem or pathway that their identifiers have in BiGG, VMH, KEGG or MetaCyc, so a group may be only a fragment of its pathway.

1. Acetylornithine deacetylase (ACODA), EC 3.5.1.16
   N2-Acetyl-L-ornithine + H2O -> Acetate + Ornithine  (cytosol)
   Genes: WP_053201732.1

2. Ornithine carbamoyltransferase (OCBT), EC 2.1.3.3
   Carbamoyl phosphate + Ornithine <-> L-Citrulline + H+ + Phosphate  (cytosol)
   Genes: WP_053199880.1

3. Argininosuccinate synthase (ARGSS), EC 6.3.4.5
   L-Aspartate + ATP + L-Citrulline -> AMP + N(omega)-(L-Arginino)succinate + H+ + Diphosphate  (cytosol)
   Genes: WP_053199884.1

4. Argininosuccinate lyase (ARGSL), EC 4.3.2.1
   N(omega)-(L-Arginino)succinate <-> L-Arginine + Fumarate  (cytosol)
   Genes: WP_053195789.1 or WP_053196798.1 or WP_053199884.1

5. Arginine decarboxylase (ARGDC), EC 4.1.1.19
   L-Arginine + H+ -> Agmatine + CO2  (cytosol)
   Genes: WP_053200590.1

6. Agmatinase (AGMT), EC 3.5.3.11
   Agmatine + H2O -> Putrescine + Urea  (cytosol)
   Genes: WP_053195175.1

7. Putrescine Transaminase (PTRCTA), EC 2.6.1.82
   2-Oxoglutarate + Putrescine -> 4-Aminobutanal + L-Glutamate  (cytosol)

8. Aminobutyraldehyde dehydrogenase (ABUTD), EC 1.2.1.3
   4-Aminobutanal + H2O + Nicotinamide adenine dinucleotide -> 4-Aminobutanoate + 2 H+ + Nicotinamide adenine dinucleotide - reduced  (cytosol)
   Genes: WP_053200206.1 or WP_053200737.1

9. N-acetylglutamate synthase (ACGS), EC 2.3.1.1
   Acetyl-CoA + L-Glutamate -> N-Acetyl-L-glutamate + Coenzyme A + H+  (cytosol)
   Genes: WP_053194800.1 or WP_053201827.1

10. Acetylglutamate kinase (ACGK), EC 2.7.2.8
   N-Acetyl-L-glutamate + ATP -> N-Acetyl-L-glutamyl 5-phosphate + ADP  (cytosol)
   Genes: WP_016834869.1

11. N-acetyl-g-glutamyl-phosphate reductase (AGPR), EC 1.2.1.38
   N-Acetyl-L-glutamate 5-semialdehyde + Nicotinamide adenine dinucleotide phosphate + Phosphate <-> N-Acetyl-L-glutamyl 5-phosphate + H+ + Nicotinamide adenine dinucleotide phosphate - reduced  (cytosol)
   Genes: WP_053195141.1 or WP_053198967.1

12. Acetylornithine transaminase (ACOTA), EC 2.6.1.11
   N2-Acetyl-L-ornithine + 2-Oxoglutarate <-> N-Acetyl-L-glutamate 5-semialdehyde + L-Glutamate  (cytosol)
   Genes: WP_053196542.1

13. N-acetylornithine deacetylase (NACODA)
   N-Acetyl-L-glutamate 5-semialdehyde + H2O -> Acetate + L-Glutamate 5-semialdehyde  (cytosol)
   Genes: WP_053201732.1

14. L-glutamate 5-semialdehyde dehydratase (spontaneous) (G5SADs)
   L-Glutamate 5-semialdehyde -> 1-Pyrroline-5-carboxylate + H+ + H2O  (cytosol)
   Genes: none (spontaneous)

15. 1-pyrroline-5-carboxylate dehydrogenase (P5CD), EC 1.5.1.12
   1-Pyrroline-5-carboxylate + 2 H2O + Nicotinamide adenine dinucleotide -> L-Glutamate + H+ + Nicotinamide adenine dinucleotide - reduced  (cytosol)
   Genes: WP_053196734.1

16. Glutamate 5-kinase (GLU5K), EC 2.7.2.11
   ATP + L-Glutamate -> ADP + L-Glutamate 5-phosphate  (cytosol)
   Genes: WP_053194822.1

17. Glutamate-5-semialdehyde dehydrogenase (G5SD), EC 1.2.1.41
   L-Glutamate 5-phosphate + H+ + Nicotinamide adenine dinucleotide phosphate - reduced -> L-Glutamate 5-semialdehyde + Nicotinamide adenine dinucleotide phosphate + Phosphate  (cytosol)
   Genes: WP_053195827.1

18. 2-keto-4-methylthiobutyrate transamination (UNK3), EC 2.6.1.5, 2.6.1.57
   L-Glutamate + 2-keto-4-methylthiobutyrate -> 2-Oxoglutarate + L-Methionine  (cytosol)
   Genes: WP_053197110.1 or WP_053199529.1

19. Ornithine transaminase (ORNTA), EC 2.6.1.13
   2-Oxoglutarate + Ornithine -> L-Glutamate + L-Glutamate 5-semialdehyde  (cytosol)
   Genes: WP_053196542.1

20. Succinylornithine transaminase (SOTA), EC 2.6.1.81
   2-Oxoglutarate + N2-Succinyl-L-ornithine -> L-Glutamate + N2-Succinyl-L-glutamate 5-semialdehyde  (cytosol)
   Genes: WP_053196542.1

21. Succinylglutamic semialdehyde dehydrogenase (SGSAD), EC 1.2.1.71
   H2O + Nicotinamide adenine dinucleotide + N2-Succinyl-L-glutamate 5-semialdehyde -> 2 H+ + Nicotinamide adenine dinucleotide - reduced + N2-Succinyl-L-glutamate  (cytosol)
   Genes: WP_053200825.1

22. Succinylglutamate desuccinylase (SGDS), EC 3.5.1.96
   H2O + N2-Succinyl-L-glutamate -> L-Glutamate + Succinate  (cytosol)

23. Pyrroline-5-carboxylate reductase (P5CR), EC 1.5.1.2
   1-Pyrroline-5-carboxylate + 2 H+ + Nicotinamide adenine dinucleotide phosphate - reduced -> Nicotinamide adenine dinucleotide phosphate + L-Proline  (cytosol)
   Genes: WP_053195763.1

24. Proline dehydrogenase (PROD2), EC 1.5.99.8
   Flavin adenine dinucleotide oxidized + L-Proline -> 1-Pyrroline-5-carboxylate + Flavin adenine dinucleotide reduced + H+  (cytosol)
   Genes: WP_053196734.1

25. Spermidine synthase (SPMS), EC 2.5.1.16
   S-Adenosylmethioninamine + Putrescine -> 5-Methylthioadenosine + H+ + Spermidine  (cytosol)

26. 5  methylthioadenosine phosphorylase (MTAP), EC 2.4.2.28
   5-Methylthioadenosine + Phosphate -> Adenine + 5-Methylthio-5-deoxy-D-ribose 1-phosphate  (cytosol)

27. 5-methylthioribose-1-phosphate isomerase (MTRI), EC 5.3.1.23
   5-Methylthio-5-deoxy-D-ribose 1-phosphate <-> 5-Methylthio-5-deoxy-D-ribulose 1-phosphate  (cytosol)

28. 5-Methylthio-5-deoxy-D-ribulose 1-phosphate dehydratase (MDRPD), EC 4.2.1.109
   5-Methylthio-5-deoxy-D-ribulose 1-phosphate -> H2O + 2,3-diketo-5-methylthio-1-phosphopentane  (cytosol)

29. 2,3-diketo-5-methylthio-1-phosphopentane degradation reaction (DKMPPD)
   H2O + O2 + 2,3-diketo-5-methylthio-1-phosphopentane -> Formate + 2 H+ + Phosphate + 2-keto-4-methylthiobutyrate  (cytosol)

30. L Arginine pyruvate transaminase (ARUH), EC 2.6.1.84
   L-Arginine + Pyruvate <-> L-Alanine + 2-Oxoarginine  (cytosol)
   Genes: WP_053197876.1

31. Oxoarginine decarboxylase (OARGDC), EC 4.1.1.75
   H+ + 2-Oxoarginine -> CO2 + 4-Guanidinobutanal  (cytosol)
   Genes: WP_053200209.1

32. 4 Guanidinobutanoate (GDBTALDH), EC 1.2.1.54
   H2O + Nicotinamide adenine dinucleotide + 4-Guanidinobutanal -> 2 H+ + Nicotinamide adenine dinucleotide - reduced + 4 Guanidinobutanoate  (cytosol)

33. 4-Guanidinobutanoate amidinohydrolase (GUDBUTNAH), EC 3.5.3.7
   H2O + 4 Guanidinobutanoate -> 4-Aminobutanoate + Urea  (cytosol)
   Genes: WP_053195175.1

34. Arginine succinyltransferase (AST), EC 2.3.1.109
   L-Arginine + Succinyl-CoA -> Coenzyme A + H+ + N2-Succinyl-L-arginine  (cytosol)

35. Succinylarginine dihydrolase (SADH), EC 3.5.3.23
   2 H+ + 2 H2O + N2-Succinyl-L-arginine -> CO2 + 2 Ammonium + N2-Succinyl-L-ornithine  (cytosol)
   Genes: WP_053196542.1

36. Ornithine cyclodeaminase (ORNCD), EC 4.3.1.12
   Ornithine -> Ammonium + L-Proline  (cytosol)
   Genes: WP_053194686.1 or WP_053194724.1 or WP_053198482.1

37. Adenosylmethionine decarboxylase (ADMDC), EC 4.1.1.50
   S-Adenosyl-L-methionine + H+ -> S-Adenosylmethioninamine + CO2  (cytosol)

38. Aminopeptidase (pro-gly) (AMPTASEPG)
   H2O + L-Prolinylglycine -> Glycine + L-Proline  (cytosol)
   Genes: WP_053196273.1 or WP_053198740.1

39. Carbamoyl-phosphate synthase (glutamine-hydrolysing) (CBPS), EC 6.3.5.5
   2 ATP + L-Glutamine + H2O + Bicarbonate -> 2 ADP + Carbamoyl phosphate + L-Glutamate + 2 H+ + Phosphate  (cytosol)
   Genes: WP_053199975.1 or WP_053199977.1 or (WP_053199975.1 and WP_053199977.1)

40. Gamma-hydroxybutyrate dehydrogenase (NADH) (GHBDHx), EC 1.1.1.61
   H+ + Nicotinamide adenine dinucleotide - reduced + Succinic semialdehyde <-> Gamma-hydroxybutyrate + Nicotinamide adenine dinucleotide  (cytosol)
   Genes: WP_053195490.1

41. Succinate-semialdehyde dehydrogenase (NAD) (SSALx), EC 1.2.1.24
   H2O + Nicotinamide adenine dinucleotide + Succinic semialdehyde -> 2 H+ + Nicotinamide adenine dinucleotide - reduced + Succinate  (cytosol)
   Genes: WP_053195301.1 or WP_053198033.1

42. Succinate-semialdehyde dehydrogenase (NADP) (SSALy), EC 1.2.1.79
   H2O + Nicotinamide adenine dinucleotide phosphate + Succinic semialdehyde -> 2 H+ + Nicotinamide adenine dinucleotide phosphate - reduced + Succinate  (cytosol)
   Genes: WP_053198033.1 or WP_053199079.1 or WP_053199864.1